Dimethylallyl diphosphate biosynthesis in Clostridium muellerianum

Class: Isoprenoid biosynthesis. Proteins placed by automatic annotation (unreviewed entries).

Sub-pathway: dimethylallyl diphosphate from (2E)-4-hydroxy-3-methylbutenyl diphosphate
Step 1 of 1: 4-hydroxy-3-methylbut-2-enyl diphosphate reductase (EC 1.17.7.4). Genes: ispH (HBE96_08295, A0A7Y0EFT0)
  dimethylallyl diphosphate + 2 oxidized [2Fe-2S]-[ferredoxin] + H2O = (2E)-4-hydroxy-3-methylbut-2-enyl diphosphate + 2 reduced [2Fe-2S]-[ferredoxin] + 2 H(+) [RHEA:24825]
  isopentenyl diphosphate + 2 oxidized [2Fe-2S]-[ferredoxin] + H2O = (2E)-4-hydroxy-3-methylbut-2-enyl diphosphate + 2 reduced [2Fe-2S]-[ferredoxin] + 2 H(+) [RHEA:24488]
